# Anxa1
Organism: Rattus norvegicus (translated from human by orthology)
Identifier: P07150
Protein name: Annexin A1

Regulation collected from pathway and interaction resources:
Phosphorylation at Ser5 by Trpm7 [HPRD, KEA, PhosphoSite, REACH, RLIMS-P, SIGNOR, Sparser, phosphoELM; PMID 15485879, 20068231, 20180991, 20932259, 21280599, 24103589, 24465463, 26218331, 33523920, 34158860]
Phosphorylation at Tyr21 by Egfr [HPRD, KEA, PhosphoSite, SIGNOR, Sparser, dbPTM, phosphoELM; PMID 2457390, 3020049, 24103589, 34208346, 9223619, 17081983]; Src [HPRD, KEA, PhosphoSite, SIGNOR, phosphoELM; PMID 2457390, 24103589]; Abl1 [HPRD, KEA, PhosphoSite, phosphoELM; PMID 2457390]; Insr [PhosphoSite]
Phosphorylation at Ser27 by Prkcb [SIGNOR; PMID 24103589]; Prkcg [SIGNOR; PMID 24103589]; Prkca [SIGNOR; PMID 24103589]; Prkch [SIGNOR; PMID 24103589]
Phosphorylation at Thr216 by Src [SIGNOR; PMID 24103589]; Prkaca [HPRD, PhosphoSite, phosphoELM]; Prkx [HPRD, PhosphoSite, phosphoELM]